triacylglycerol degradation

Organism: Amaranthus hypochondriacus
Source: AhypochondriacusCyc enzyme list, placed on PMN pathways by enzyme name (computationally predicted pathway/genome database)

Identifier: LIPAS-PWY
Synonyms: triacylglyceride degradation; triacylglycerol hydrolysis; lipolysis
Pathway class: Fatty Acid and Lipid Degradation
Linked pathways: a 1-monoglyceride -> monoacylglycerol metabolism; a triglyceride -> diacylglycerol and triacylglycerol biosynthesis
Evidence in the reference record: computational

Summary (from the reference record of this pathway):
Triacylglycerol (TAG) degradation is critical to many plants for which lipids rather than carbohydrates are the major seed storage reserves. The breakdown of the seed storage lipid provides carbon skeletons and energy that can drive postgerminative plant growth before the plant root system and photosynthetic capacity are fully established. TAG degradation occurs in the seed oil body where TAG is deposited and stored. The liberated free fatty acids are transported to glyoxysomes where they are converted to acetyl-CoAs via the beta oxidation pathway (fatty acid β-oxidation II (peroxisome)). The acetyl-CoAs are eventually converted to carbohydrates via glyoxylate cycle (superpathway of glyoxylate cycle and fatty acid degradation). It is generally thought that the hydrolytic attack of TAG primarily occurs at the sn-1 or sn-3 positions but not the sn-2 position. Sn-2 monoacylglycerols are naturally racemized to sn-1 monoacylglycerols to be completely hydrolyzed by monoacylglycerol lipases (pg255 in). Despite the importance of the pathway for plants, there is still not much known about the plant enzymes and genes of the pathway, especially di- and mono-acylglycerol lipases. To date, only an Arabidopsis triacylglycerol lipase has been biochemically and genetically proven to play a role in the breakdown of seed storage TAG during seed germination.

Reactions in order:
1. a triacyl-sn-glycerol + H2O => a 1,2-diacyl-sn-glycerol + a fatty acid + H+ (EC 3.1.1.34, 3.1.1.3; TRIACYLGLYCEROL-LIPASE-RXN)
   enzyme: TGL1, encoded by AH013170, AH000521, AH013167, AH013883, AH001557, AH000519, AH001804, AH013087, AH001028, AH013373, AH001682, AH000050, AH000425, AH001458, AH013024, AH013448, AH018431, AH018182, AH018116, AH019103, AH018324, AH014772, AH015284, AH021868, AH014767, AH022133, AH015281, AH022755, AH022758, AH022760, AH023621, AH023067, AH023620, AH021351, AH021347, AH021008, AH021348, AH020954, AH021352, AH020957, AH023719, AH014768, AH016348, AH015850, AH015557, AH006468, AH004839, AH006106, AH005549, AH016601, AH006281, AH005579, AH006107, AH017415, AH006105, AH017061, AH017576, AH009917, AH011326, AH011406, AH009881, AH011256, AH010906, AH007327, AH007723, AH007761, AH010973, AH006717, AH007762, AH007149, AH009694, AH006899, AH007025, AH002613, AH020090, AH019784, AH002934, AH020416, AH003140, AH003142, AH019572, AH003129, AH003296
   enzyme: TriacylGlycerol Lipase, encoded by AH013416
2. a 1,2-diacyl-sn-glycerol + H2O => a 2-acylglycerol + a fatty acid + H+ (EC 3.1.1.116, 3.1.1.79, 3.1.1.34; RXN-1602)
   no enzyme is linked to this step in the database
3. a 2-acylglycerol + H2O => glycerol + a fatty acid + H+ (EC 3.1.1.23, 3.1.1.79; RXN-7952)
   enzyme: 2-monoacylglycerol acylhydrolase, encoded by AH002179, AH000425, AH022405, AH021235, AH021405, AH016164, AH015956, AH006013, AH007744

Genes (92): AH013170, AH000521, AH013167, AH013883, AH001557, AH000519, AH001804, AH013087, AH001028, AH013373, AH001682, AH000050, AH000425, AH001458, AH013416, AH013024, AH013448, AH018431, AH018182, AH018116, AH019103, AH018324, AH014772, AH015284, AH021868, AH014767, AH022133, AH015281, AH022755, AH022758, AH022760, AH023621, AH023067, AH023620, AH021351, AH021347, AH021008, AH021348, AH020954, AH021352, AH020957, AH023719, AH014768, AH016348, AH015850, AH015557, AH006468, AH004839, AH006106, AH005549, AH016601, AH006281, AH005579, AH006107, AH017415, AH006105, AH017061, AH017576, AH009917, AH011326, AH011406, AH009881, AH011256, AH010906, AH007327, AH007723, AH007761, AH010973, AH006717, AH007762, AH007149, AH009694, AH006899, AH007025, AH002613, AH020090, AH019784, AH002934, AH020416, AH003140, AH003142, AH019572, AH003129, AH003296, AH002179, AH022405, AH021235, AH021405, AH016164, AH015956, AH006013, AH007744
